A KEGG organism pathway
Organism: Methylobacterium oryzae (Prokaryotes > Bacteria > Alphaproteobacteria > Methylobacterium)
Projected from a reference pathway through KEGG orthologs, so not all of it need apply to this organism.

Reactions
3-Oxo-OPC8-CoA => OPC6-CoA. OPC6-CoA + Acetyl-CoA <=> CoA + 3-Oxo-OPC8-CoA (R07891, EC 2.3.1.16). Catalysed by acetyl-CoA acyltransferase: MOC_3766.
3-Oxo-OPC6-CoA => OPC4-CoA. OPC4-CoA + Acetyl-CoA <=> CoA + 3-Oxo-OPC6-CoA (R07895, EC 2.3.1.16). Catalysed by acetyl-CoA acyltransferase: MOC_3766.
3-Oxo-OPC4-CoA => (+)-7-Isojasmonic acid CoA. (+)-7-Isojasmonic acid CoA + Acetyl-CoA <=> CoA + 3-Oxo-OPC4-CoA (R07899, EC 2.3.1.16). Catalysed by acetyl-CoA acyltransferase: MOC_3766.

Name of this pathway: alpha-Linolenic acid metabolism - Methylobacterium oryzae
KEGG pathway mor00592
Class: Metabolism > Lipid metabolism
